DNA damage response > homologous recombination repair (HR) > Smc5-Smc6 complex > NSE1-NSE3-NSE4 subcomplex > Kleisin-like bridging component NSE4
Asparagus officinalis, MapMan bin assignment (PLAZA 5.0)

Identifier: 14.3.6.2.1
Parent bin: DNA damage response > homologous recombination repair (HR) > Smc5-Smc6 complex > NSE1-NSE3-NSE4 subcomplex

Genes assigned to this bin (3):
- evm.TU.AsparagusV1_01.208.V1.1
- evm.TU.AsparagusV1_05.1463.V1.1
- evm.TU.AsparagusV1_05.2400.V1.1
